Tetrahydrofolate interconversion in Rhodanobacter spathiphylli B39

Class: One-carbon metabolism. Proteins placed by automatic annotation (unreviewed entries).

Member: glycine hydroxymethyltransferase (EC 2.1.2.1). Genes: glyA (UU7_16050, I4VSI3)
  (6R)-5,10-methylene-5,6,7,8-tetrahydrofolate + glycine + H2O = (6S)-5,6,7,8-tetrahydrofolate + L-serine [RHEA:15481]
Member: methylenetetrahydrofolate reductase (NADH) (EC 1.5.1.54); methylenetetrahydrofolate reductase [NAD(P)H] (EC 1.5.1.20). Genes: UU7_13988 (I4VVC7)
  (6S)-5-methyl-5,6,7,8-tetrahydrofolate + NAD(+) = (6R)-5,10-methylene-5,6,7,8-tetrahydrofolate + NADH + H(+) [RHEA:19821]
Member: methenyltetrahydrofolate cyclohydrolase (EC 3.5.4.9); methylenetetrahydrofolate dehydrogenase (NADP(+)) (EC 1.5.1.5). Genes: folD (UU7_12636, I4VX41)
  (6R)-5,10-methenyltetrahydrofolate + H2O = (6R)-10-formyltetrahydrofolate + H(+) [RHEA:23700]
  (6R)-5,10-methylene-5,6,7,8-tetrahydrofolate + NADP(+) = (6R)-5,10-methenyltetrahydrofolate + NADPH [RHEA:22812]
